Organism: Cytophaga hutchinsonii ATCC 33406, genome GCF_000014145.1 (Bacteroidota); 5 of 7 orthologous groups of one pathway present.

- SsuD, Pyrimidine monooxygenase RutA (COG2141; EC 1.14.99.46): CHU_RS02150 (WP_011583833.1, 343 aa), CHU_RS13990 (WP_011586234.1, 337 aa)
  (1) uracil + FMNH2 + NADH + O2 = (Z)-3-ureidoacrylate + FMN + NAD(+) + H2O + H(+). (2) thymine + FMNH2 + NADH + O2 = (Z)-2-methylureidoacrylate + FMN + NAD(+) + H2O + H(+)
- PncA, Ureidoacrylate amidohydrolase (COG1335; EC 3.5.1.110): CHU_RS18930 (WP_011585746.1, 280 aa)
  (1) (Z)-3-ureidoacrylate + H2O + H(+) = (Z)-3-aminoacrylate + NH4(+) + CO2. (2) (Z)-2-methylureidoacrylate + H2O + H(+) = (Z)-2-methylaminoacrylate + NH4(+) + CO2
- RidA, Enamine deaminase RidA (COG0251; EC 3.5.99.10): CHU_RS12150 (WP_011585864.1, 135 aa), CHU_RS16405 (WP_011586718.1, 126 aa)
  (1) 2-iminobutanoate + H2O = 2-oxobutanoate + NH4(+). (2) 2-iminopropanoate + H2O = pyruvate + NH4(+)
- NfnB, Malonic semialdehyde reductase (COG0778; EC 1.1.1.298): CHU_RS08175 (WP_011585063.1, 246 aa), CHU_RS10225 (WP_011585475.1, 189 aa)
  3-hydroxypropanoate + NADP(+) = 3-oxopropanoate + NADPH + H(+)
- RutF, NADH-flavin reductase (COG1853; EC 1.5.1.42): CHU_RS05155 (WP_011584448.1, 217 aa)
  FMNH2 + NAD(+) = FMN + NADH + 2 H(+)
Not found in this genome: YdfG (COG4221), UraA (COG2233)

Pathway or system: Pyrimidine degradation.
